Organism: Shewanella canadensis. Proteins placed by automatic annotation (unreviewed entries).

Sub-pathway: S-adenosyl-L-methionine from L-methionine
Step 1 of 1: methionine adenosyltransferase (EC 2.5.1.6). Genes: metK (EKG38_02315, A0A3S0IVL9)
  L-methionine + ATP + H2O = S-adenosyl-L-methionine + phosphate + diphosphate [RHEA:21080]

Pathway: S-adenosyl-L-methionine biosynthesis (amino-acid biosynthesis) in Shewanella canadensis.
